Peptide metabolism in Bdellovibrio bacteriovorus str Tiberius
Subsystem of AGORA2 Bdellovibrio bacteriovorus str Tiberius, a genome-scale metabolic model of Bdellovibrio bacteriovorus str Tiberius, version 2.01. It holds 18 reactions and 5 genes.

1. Hydrolysis of L-alanyl-L-aspartate, EC 3.4.11.23
   L-alanyl-L-aspartate + Water ⇌ L-alanine + L-aspartate  (cytosol)
   Genes: (BDT_RS06660 or BDT_RS03090) or BDT_RS18210 or BDT_RS12335 or BDT_RS12480

2. Hydrolysis of L-alanyl-L-glutamine, EC 3.4.11.23
   L-alanyl-L-glutamine + Water ⇌ L-alanine + L-glutamine  (cytosol)
   Genes: (BDT_RS06660 or BDT_RS03090) or BDT_RS18210 or BDT_RS12335 or BDT_RS12480

3. Hydrolysis of L-alanyl-L-glutamate, EC 3.4.11.23
   L-alanyl-L-glutamate + Water ⇌ L-alanine + L-glutamate  (cytosol)
   Genes: (BDT_RS03090 or BDT_RS06660) or BDT_RS18210 or BDT_RS12335 or BDT_RS12480

4. Hydrolysis of L-alanylglycine, EC 3.4.11.23
   L-alanylglycine + Water ⇌ L-alanine + Glycine  (cytosol)
   Genes: (BDT_RS03090 or BDT_RS06660) or BDT_RS18210 or BDT_RS12335 or BDT_RS12480

5. Hydrolysis of L-alanyl-L-histidine, EC 3.4.11.23
   L-alanyl-L-histidine + Water ⇌ L-alanine + L-histidine  (cytosol)
   Genes: (BDT_RS06660 or BDT_RS03090) or BDT_RS18210 or BDT_RS12335 or BDT_RS12480

6. Hydrolysis of L-alanyl-L-leucine, EC 3.4.11.23
   L-alanyl-L-leucine + Water ⇌ L-alanine + L-leucine  (cytosol)
   Genes: (BDT_RS06660 or BDT_RS03090) or BDT_RS18210 or BDT_RS12335 or BDT_RS12480

7. Hydrolysis of L-alanyl-L-threonine, EC 3.4.11.23
   L-alanyl-L-threonine + Water ⇌ L-alanine + L-threonine  (cytosol)
   Genes: (BDT_RS06660 or BDT_RS03090) or BDT_RS18210 or BDT_RS12335 or BDT_RS12480

8. Hydrolysis of L-methionyl-L-alanine, EC 3.4.11.23
   Water + L-methionyl-L-alanine ⇌ L-alanine + L-methionine  (cytosol)
   Genes: (BDT_RS03090 or BDT_RS06660) or BDT_RS18210 or BDT_RS12335 or BDT_RS12480

9. Hydrolysis of Glycyl-L-methionine, EC 3.4.11.23
   Glycyl-L-methionine + Water ⇌ Glycine + L-methionine  (cytosol)
   Genes: (BDT_RS06660 or BDT_RS03090) or BDT_RS18210 or BDT_RS12335 or BDT_RS12480

10. Hydrolysis of Glycyl-L-asparagine, EC 3.4.11.23
   Glycyl-L-asparagine + Water ⇌ L-asparagine + Glycine  (cytosol)
   Genes: (BDT_RS03090 or BDT_RS06660) or BDT_RS18210 or BDT_RS12335 or BDT_RS12480

11. Hydrolysis of Glycyl-L-aspartate, EC 3.4.11.23
   Glycyl-L-aspartate + Water ⇌ L-aspartate + Glycine  (cytosol)
   Genes: (BDT_RS03090 or BDT_RS06660) or BDT_RS18210 or BDT_RS12335 or BDT_RS12480

12. Hydrolysis of Glycyl-L-glutamine, EC 3.4.11.23
   Glycyl-L-glutamine + Water ⇌ L-glutamine + Glycine  (cytosol)
   Genes: (BDT_RS06660 or BDT_RS03090) or BDT_RS18210 or BDT_RS12335 or BDT_RS12480

13. Hydrolysis of Glycyl-L-glutamate, EC 3.4.11.23
   Glycyl-L-glutamate + Water ⇌ L-glutamate + Glycine  (cytosol)
   Genes: (BDT_RS03090 or BDT_RS06660) or BDT_RS18210 or BDT_RS12335 or BDT_RS12480

14. Hydrolysis of Glycylleucine, EC 3.4.11.2
   Glycylleucine + Water ⇌ Glycine + L-leucine  (cytosol)
   Genes: (BDT_RS06660 or BDT_RS03090) or BDT_RS18210 or BDT_RS12335 or BDT_RS12480

15. Hydrolysis of Glycylphenylalanine, EC 3.4.11.2
   Glycylphenylalanine + Water ⇌ Glycine + L-phenylalanine  (cytosol)
   Genes: (BDT_RS06660 or BDT_RS03090) or BDT_RS18210 or BDT_RS12335 or BDT_RS12480

16. Hydrolysis of Prolylglycine, EC 3.4.13.18
   Glycylproline + Water ⇌ Glycine + L-proline  (cytosol)
   Genes: (BDT_RS06660 or BDT_RS03090) or BDT_RS18210 or BDT_RS12335 or BDT_RS12480

17. Hydrolysis of Glycyl-L-tyrosine, EC 3.4.11.23
   Glycyl-L-tyrosine + Water ⇌ Glycine + L-tyrosine  (cytosol)
   Genes: (BDT_RS06660 or BDT_RS03090) or BDT_RS18210 or BDT_RS12335 or BDT_RS12480

18. Gly-Cys aminopeptidase
   Gly-Cys + Water → L-cysteine + Glycine  (cytosol)
   Genes: (BDT_RS06660 or BDT_RS03090) or BDT_RS18210 or BDT_RS12335 or BDT_RS12480